MapMan bin: Cell cycle organisation > cell cycle control > regulation
Species: Solanum lycopersicum
Database: MapMan bin assignment (PLAZA 5.0)
Identifier: 13.1.2
Parent bin: Cell cycle organisation > cell cycle control
Child terms with annotated genes: Cell cycle organisation > cell cycle control > regulation > MuvB/DREAM regulatory complexes (12); Cell cycle organisation > cell cycle control > regulation > key regulator (RBR) (1); Cell cycle organisation > cell cycle control > regulation > transcription factor (DEL) (2); Cell cycle organisation > cell cycle control > regulation > regulatory kinase (WEE1) (1); Cell cycle organisation > cell cycle control > regulation > regulatory factor (FBL17) (2); Cell cycle organisation > cell cycle control > regulation > regulatory helicase (RTEL) (1)

Cell cycle organisation > cell cycle control > regulation > MuvB/DREAM regulatory complexes (12):
- DP1 (transcription factor-like protein DPB)
- LOC101244053 (transcription factor E2FB)
- LOC101248386 (transcription factor E2FC)
- LOC101249098 (protein tesmin/TSO1-like CXC 5)
- LOC101249204 (protein ALWAYS EARLY 3)
- LOC101259362 (transcription factor E2FA)
- LOC101259630 (uncharacterized LOC101259630)
- LOC101265115 (protein ALWAYS EARLY 3-like)
- Solyc01g112180.4
- Solyc06g074010.3
- Solyc09g010670.4
- Solyc12g007180.2

Cell cycle organisation > cell cycle control > regulation > key regulator (RBR) (1):
- RBR1 (retinoblastoma-related protein 1)

Cell cycle organisation > cell cycle control > regulation > transcription factor (DEL) (2):
- LOC101259523 (E2F transcription factor-like E2FE)
- LOC101264581 (E2F transcription factor-like E2FF)

Cell cycle organisation > cell cycle control > regulation > regulatory kinase (WEE1) (1):
wee1

Cell cycle organisation > cell cycle control > regulation > regulatory factor (FBL17) (2):
LOC101257383, LOC101267447

Cell cycle organisation > cell cycle control > regulation > regulatory helicase (RTEL) (1):
LOC101249902
